Thiamine diphosphate biosynthesis in Thermobacillus composti KWC4

Class: Cofactor biosynthesis. Proteins placed by automatic annotation (unreviewed entries).

Sub-pathway: thiamine phosphate from 4-amino-2-methyl-5-diphosphomethylpyrimidine and 4-methyl-5-(2-phosphoethyl)-thiazole
Step 1 of 1: thiamine phosphate synthase (EC 2.5.1.3). Genes: thiE (Theco_1139, L0EBZ8)
  4-methyl-5-(2-phosphooxyethyl)-thiazole + 4-amino-2-methyl-5-(diphosphooxymethyl)pyrimidine + H(+) = thiamine phosphate + diphosphate [RHEA:22328]
  2-(2-carboxy-4-methylthiazol-5-yl)ethyl phosphate + 4-amino-2-methyl-5-(diphosphooxymethyl)pyrimidine + 2 H(+) = thiamine phosphate + CO2 + diphosphate [RHEA:47848]
  2-[(2R,5Z)-2-carboxy-4-methylthiazol-5(2H)-ylidene]ethyl phosphate + 4-amino-2-methyl-5-(diphosphooxymethyl)pyrimidine + 2 H(+) = thiamine phosphate + CO2 + diphosphate [RHEA:47844]

Not placed at a step:
Member: glycine oxidase (EC 1.4.3.19). Genes: Theco_1141 (L0ECF2)
  glycine + O2 + H2O = glyoxylate + H2O2 + NH4(+) [RHEA:11532]
Member: tRNA uracil 4-sulfurtransferase (EC 2.8.1.4). Genes: thiI (Theco_2346, L0EF80)
  [ThiI sulfur-carrier protein]-S-sulfanyl-L-cysteine + a uridine in tRNA + 2 reduced [2Fe-2S]-[ferredoxin] + ATP + H(+) = [ThiI sulfur-carrier protein]-L-cysteine + a 4-thiouridine in tRNA + 2 oxidized [2Fe-2S]-[ferredoxin] + AMP + diphosphate [RHEA:24176]
  [ThiS sulfur-carrier protein]-C-terminal Gly-Gly-AMP + S-sulfanyl-L-cysteinyl-[cysteine desulfurase] + AH2 = [ThiS sulfur-carrier protein]-C-terminal-Gly-aminoethanethioate + L-cysteinyl-[cysteine desulfurase] + A + AMP + 2 H(+) [RHEA:43340]
Member: phosphomethylpyrimidine synthase (EC 4.1.99.17). Genes: thiC (Theco_1137, L0EDS2)
  5-amino-1-(5-phospho-beta-D-ribosyl)imidazole + S-adenosyl-L-methionine = 4-amino-2-methyl-5-(phosphooxymethyl)pyrimidine + CO + 5'-deoxyadenosine + formate + L-methionine + 3 H(+) [RHEA:24840]
Member: thiazole synthase (EC 2.8.1.10). Genes: thiG (Theco_1140, L0EAL9)
  [ThiS sulfur-carrier protein]-C-terminal-Gly-aminoethanethioate + 2-iminoacetate + 1-deoxy-D-xylulose 5-phosphate = [ThiS sulfur-carrier protein]-C-terminal Gly-Gly + 2-[(2R,5Z)-2-carboxy-4-methylthiazol-5(2H)-ylidene]ethyl phosphate + 2 H2O + H(+) [RHEA:26297]
